A KEGG organism pathway
Organism: Aerosticca soli (Prokaryotes > Bacteria > other Gammaproteobacteria > Aerosticca)
Derived from the reference map by orthology, which does not show that the pathway is active here.
Only part of this genome's gene assignments is listed here.

Reactions
* Palmitoyl-CoA => Hexadecanoic acid. Palmitoyl-CoA + H2O <=> CoA + Hexadecanoic acid (R01274, EC 3.1.2.2, 3.1.2.20, 3.1.2.-). Catalysed by acyl-CoA thioesterase I: ALSL_1716; acyl-CoA thioesterase II: ALSL_0941.
* Stearoyl-CoA => Oleoyl-CoA. Stearoyl-CoA + 2 Ferrocytochrome b5 + Oxygen + 2 H+ <=> Oleoyl-CoA + 2 Ferricytochrome b5 + 2 H2O (R02222, EC 1.14.19.1). Catalysed by stearoyl-CoA desaturase (Delta-9 desaturase): ALSL_0112.
* Palmitoyl-CoA => Palmitoleoyl-CoA. Palmitoyl-CoA + 2 Ferrocytochrome b5 + Oxygen + 2 H+ <=> Palmitoleoyl-CoA + 2 Ferricytochrome b5 + 2 H2O (R12173, EC 1.14.19.1). Catalysed by stearoyl-CoA desaturase (Delta-9 desaturase): ALSL_0112.

The pathway described above: Biosynthesis of unsaturated fatty acids - Aerosticca soli
KEGG pathway rbd01040
Class: Metabolism > Lipid metabolism
